Pentose phosphate pathway in Legionella worsleiensis

Class: Carbohydrate degradation. Proteins placed by automatic annotation (unreviewed entries).

Sub-pathway: D-ribose 5-phosphate from D-ribulose 5-phosphate (non-oxidative stage)
Step 1 of 1: ribose-5-phosphate isomerase (EC 5.3.1.6). Genes: rpiA (Lwor_0601, A0A0W1AJN9)
  aldehydo-D-ribose 5-phosphate = D-ribulose 5-phosphate [RHEA:14657]

Sub-pathway: D-ribulose 5-phosphate from D-glucose 6-phosphate (oxidative stage)
Step 1 of 3: glucose-6-phosphate dehydrogenase (NADP(+)) (EC 1.1.1.49); glucose-6-phosphate dehydrogenase [NAD(P)(+)] (EC 1.1.1.363). Genes: zwf (Lwor_0481, A0A0W1AKJ4)
  D-glucose 6-phosphate + NADP(+) = 6-phospho-D-glucono-1,5-lactone + NADPH + H(+) [RHEA:15841]
Step 2 of 3: 6-phosphogluconolactonase (EC 3.1.1.31). Genes: pgl (Lwor_0482, A0A0W1AK44)
  6-phospho-D-glucono-1,5-lactone + H2O = 6-phospho-D-gluconate + H(+) [RHEA:12556]
